AMP biosynthesis via de novo pathway in Oceanobacillus picturae

Class: Purine metabolism. Proteins placed by automatic annotation (unreviewed entries).

Sub-pathway: AMP from IMP
Step 1 of 2: adenylosuccinate synthase (EC 6.3.4.4). Genes: purA (BN988_03395, W9AH70)
  IMP + L-aspartate + GTP = N(6)-(1,2-dicarboxyethyl)-AMP + GDP + phosphate + 2 H(+) [RHEA:15753]
Step 2 of 2: adenylosuccinate lyase (EC 4.3.2.2). Genes: purB (BN988_02780, W9AFH4)
  N(6)-(1,2-dicarboxyethyl)-AMP = fumarate + AMP [RHEA:16853]
  (2S)-2-[5-amino-1-(5-phospho-beta-D-ribosyl)imidazole-4-carboxamido]succinate = 5-amino-1-(5-phospho-beta-D-ribosyl)imidazole-4-carboxamide + fumarate [RHEA:23920]
